Phospholipid metabolism in Extensimonas vulgaris

Class: Lipid metabolism. Proteins placed by automatic annotation (unreviewed entries).

Member: acyl phosphate:glycerol-3-phosphate acyltransferase (EC 2.3.1.275). Genes: plsY (DFR45_1167, A0A369AIN2)
  an acyl phosphate + sn-glycerol 3-phosphate = a 1-acyl-sn-glycero-3-phosphate + phosphate [RHEA:34075]
Member: phosphate acyltransferase (EC 2.3.1.274). Genes: plsX (DFR45_103264, A0A369APZ7)
  a fatty acyl-[ACP] + phosphate = an acyl phosphate + holo-[ACP] [RHEA:42292]
